Pathway: Thiamine metabolism - Fructilactobacillus lindneri
KEGG pathway lle00730
Organism: Fructilactobacillus lindneri (Prokaryotes > Bacteria > Bacilli > Fructilactobacillus)
Projected from a reference pathway through KEGG orthologs, so not all of it need apply to this organism.
Class: Metabolism > Metabolism of cofactors and vitamins

## Thiamine salvage pathway, HMP/HET => TMP (module M00899, complete in this genome)
1. 5-(2-Hydroxyethyl)-4-methylthiazole => 4-Methyl-5-(2-phosphooxyethyl)thiazole. ATP + 5-(2-Hydroxyethyl)-4-methylthiazole <=> ADP + 4-Methyl-5-(2-phosphooxyethyl)thiazole (R04448, EC 2.7.1.50). Catalysed by hydroxyethylthiazole kinase: AYR59_02830.
2. New starting compound: 4-Amino-5-hydroxymethyl-2-methylpyrimidine => 4-Amino-2-methyl-5-(phosphooxymethyl)pyrimidine. ATP + 4-Amino-5-hydroxymethyl-2-methylpyrimidine <=> ADP + 4-Amino-2-methyl-5-(phosphooxymethyl)pyrimidine (R03471, EC 2.7.1.49). Catalysed by hydroxymethylpyrimidine/phosphomethylpyrimidine kinase: AYR59_02820, AYR59_03055.
3. 4-Amino-2-methyl-5-(phosphooxymethyl)pyrimidine => 4-Amino-5-hydroxymethyl-2-methylpyrimidine diphosphate. ATP + 4-Amino-2-methyl-5-(phosphooxymethyl)pyrimidine <=> ADP + 4-Amino-5-hydroxymethyl-2-methylpyrimidine diphosphate (R04509, EC 2.7.4.7). Catalysed by hydroxymethylpyrimidine/phosphomethylpyrimidine kinase: AYR59_02820, AYR59_03055.
4. 4-Amino-5-hydroxymethyl-2-methylpyrimidine diphosphate + 4-Methyl-5-(2-phosphooxyethyl)thiazole => Thiamin monophosphate. 4-Amino-5-hydroxymethyl-2-methylpyrimidine diphosphate + 4-Methyl-5-(2-phosphooxyethyl)thiazole <=> Diphosphate + Thiamin monophosphate (R03223, EC 2.5.1.3). Catalysed by thiamine-phosphate pyrophosphorylase: AYR59_02825.

## Further reactions
- Adenylyl-[sulfur-carrier protein] => Thiocarboxy-[sulfur-carrier protein]. [Enzyme]-S-sulfanylcysteine + Adenylyl-[sulfur-carrier protein] + Reduced acceptor <=> AMP + Thiocarboxy-[sulfur-carrier protein] + [Enzyme]-cysteine + Acceptor (R07461, EC 2.8.1.4). Catalysed by tRNA uracil 4-sulfurtransferase: AYR59_06465.
- 4-Amino-5-hydroxymethyl-2-methylpyrimidine diphosphate + 2-(2-Carboxy-4-methylthiazol-5-yl)ethyl phosphate => Thiamin monophosphate. 4-Amino-5-hydroxymethyl-2-methylpyrimidine diphosphate + 2-(2-Carboxy-4-methylthiazol-5-yl)ethyl phosphate <=> Thiamin monophosphate + Diphosphate + CO2 (R10712, EC 2.5.1.3). Catalysed by thiamine-phosphate pyrophosphorylase: AYR59_02825.
- Thiamin monophosphate => Thiamine. Thiamin monophosphate + H2O <=> Thiamine + Orthophosphate (R02135, EC 3.1.3.100). Catalysed by ribosome biogenesis GTPase / thiamine phosphate phosphatase: AYR59_05695.
- Thiamine => Thiamin diphosphate. ATP + Thiamine <=> AMP + Thiamin diphosphate (R00619, EC 2.7.6.2). Catalysed by thiamine pyrophosphokinase: AYR59_05685.
- Thiamin diphosphate => Thiamin monophosphate. Thiamin diphosphate + H2O <=> Thiamin monophosphate + Orthophosphate (R00615, EC 3.6.1.-). Catalysed by ribosome biogenesis GTPase / thiamine phosphate phosphatase: AYR59_05695.
- Thiamin diphosphate => Thiamin triphosphate. Thiamin diphosphate + ADP <=> Thiamin triphosphate + AMP (R11319, EC 2.7.4.3). Catalysed by adenylate kinase: AYR59_03835.
- Thiamine => 4-Amino-5-hydroxymethyl-2-methylpyrimidine + 5-(2-Hydroxyethyl)-4-methylthiazole. Thiamine + H2O <=> 4-Amino-5-hydroxymethyl-2-methylpyrimidine + 5-(2-Hydroxyethyl)-4-methylthiazole + H+ (R02133, EC 3.5.99.2). Catalysed by thiaminase (transcriptional activator TenA): AYR59_00615.
- 4-Amino-5-aminomethyl-2-methylpyrimidine => 4-Amino-5-hydroxymethyl-2-methylpyrimidine. 4-Amino-5-aminomethyl-2-methylpyrimidine + H2O <=> 4-Amino-5-hydroxymethyl-2-methylpyrimidine + Ammonia (R09993, EC 3.5.99.2). Catalysed by thiaminase (transcriptional activator TenA): AYR59_00615.
- [Enzyme]-cysteine + L-Cysteine => [Enzyme]-S-sulfanylcysteine. [Enzyme]-cysteine + L-Cysteine <=> [Enzyme]-S-sulfanylcysteine + L-Alanine (R07460, EC 2.8.1.7). Catalysed by cysteine desulfurase: AYR59_04375, AYR59_06470.

## Modules complete in this genome
- Thiamine salvage pathway, HMP/HET => TMP (M00899)
